Hgd
Organism: Mus musculus (translated from human by orthology)
Identifier: O09173
Protein name: Homogentisate 1,2-dioxygenase

Regulation collected from pathway and interaction resources:
- Binding partners, no direction known: Hgd [HINT, HPRD, HuRI, IntAct; PMID 10876237, 25416956, 32296183]